Organism: Varunaivibrio sulfuroxidans. Proteins placed by automatic annotation (unreviewed entries).

Member: preQ1 synthase (EC 1.7.1.13). Genes: queF (EDD55_107182, A0A4R3J9X5)
  7-aminomethyl-7-carbaguanine + 2 NADP(+) = 7-cyano-7-carbaguanine + 2 NADPH + 3 H(+) [RHEA:13409]
Member: tRNA-guanosine(34) preQ1 transglycosylase (EC 2.4.2.29). Genes: tgt (EDD55_107183, A0A4R3J8H4)
  7-aminomethyl-7-carbaguanine + guanosine(34) in tRNA = 7-aminomethyl-7-carbaguanosine(34) in tRNA + guanine [RHEA:24104]
Member: S-adenosylmethionine:tRNA ribosyltransferase-isomerase (EC 2.4.99.17). Genes: queA (EDD55_107184, A0A4R3J8R8)
  7-aminomethyl-7-carbaguanosine(34) in tRNA + S-adenosyl-L-methionine = epoxyqueuosine(34) in tRNA + adenine + L-methionine + 2 H(+) [RHEA:32155]
Member: epoxyqueuosine reductase (EC 1.17.99.6). Genes: queG (EDD55_107127, A0A4R3J782)
  epoxyqueuosine(34) in tRNA + AH2 = queuosine(34) in tRNA + A + H2O [RHEA:32159]

Pathway: tRNA-queuosine biosynthesis (trna modification) in Varunaivibrio sulfuroxidans.
